Phosphatidylglycerol biosynthesis in Caballeronia novacaledonica

Class: Phospholipid metabolism. Proteins placed by automatic annotation (unreviewed entries).

Sub-pathway: phosphatidylglycerol from CDP-diacylglycerol
Step 2 of 2: phosphatidylglycerophosphatase (EC 3.1.3.27). Genes: NOV72_04515 (A0A2U3IAU1)
  a 1,2-diacyl-sn-glycero-3-phospho-(1'-sn-glycero-3'-phosphate) + H2O = a 1,2-diacyl-sn-glycero-3-phospho-(1'-sn-glycerol) + phosphate [RHEA:33751]
